Organism: Bordetella genomosp. 2. Proteins placed by automatic annotation (unreviewed entries).

Member: 3-hydroxyisobutyrate dehydrogenase (EC 1.1.1.31). Genes: CAL24_12040 (A0A261VQQ4)
  3-hydroxy-2-methylpropanoate + NAD(+) = 2-methyl-3-oxopropanoate + NADH + H(+) [RHEA:17681]

Pathway: L-valine degradation (amino-acid degradation) in Bordetella genomosp. 2.
